Base excision repair - Takifugu rubripes (torafugu)
KEGG pathway tru03410
Organism: Takifugu rubripes (torafugu) (Eukaryotes > Animals > Fishes > other Teleostei)
The steps and any description are KEGG's general ones. This genome's genes are matched to them by orthology.
Class: Genetic Information Processing > Replication and repair

Genes
  pole (101077972): DNA polymerase epsilon catalytic subunit A [K02324; EC 2.7.7.7]
  pole2 (101078592): DNA polymerase epsilon subunit 2 isoform X1 [K02325; EC 2.7.7.7]
  pole3 (101066885): DNA polymerase epsilon subunit 3 [K02326; EC 2.7.7.7]
  pold1 (101069965): DNA polymerase delta catalytic subunit [K02327; EC 2.7.7.7]
  pold2 (101079028): DNA polymerase delta subunit 2 [K02328]
  polb (101062869): DNA polymerase beta [K02330; EC 2.7.7.7, 4.2.99.-]
  polg (101072474): DNA polymerase subunit gamma-1 isoform X1 [K02332; EC 2.7.7.7]
  polg2 (105419918): DNA polymerase gamma 2 [K02333]
  pold3 (101080005): DNA polymerase delta subunit 3 isoform X1 [K03504]
  pold4 (101071291): DNA polymerase delta subunit 4 [K03505]
  pole4 (101067055): DNA polymerase epsilon subunit 4 [K03506; EC 2.7.7.7]
  poll (101065601): DNA polymerase lambda [K03512; EC 2.7.7.7, 4.2.99.-]
  mutyh (101076441): adenine DNA glycosylase isoform X1 [K03575; EC 3.2.2.31]
  unga (101077742): uracil-DNA glycosylase [K03648; EC 3.2.2.27]
  mpg (101062311): DNA-3-methyladenine glycosylase isoform X1 [K03652; EC 3.2.2.21]
  ogg1 (101072813): N-glycosylase/DNA lyase [K03660; EC 3.2.2.-, 4.2.99.18]
  fen1 (101066655): flap endonuclease 1 [K04799; EC 3.1.-.-]
  101070845: probable flap endonuclease 1 homolog [K04799; EC 3.1.-.-]
  pcna (101076907): proliferating cell nuclear antigen [K04802]
  parga (101062008): poly(ADP-ribose) glycohydrolase-like [K07759; EC 3.2.1.143]
  pargl (101068748): poly(ADP-ribose) glycohydrolase-like [K07759; EC 3.2.1.143]
  101076628: poly(ADP-ribose) glycohydrolase-like isoform X2 [K07759; EC 3.2.1.143]
  pnkp (101067474): bifunctional polynucleotide phosphatase/kinase-like [K08073; EC 3.1.3.32, 2.7.1.78]
  neil1 (101070130): endonuclease 8-like 1 isoform X2 [K10567; EC 3.2.2.-, 4.2.99.18]
  neil3 (101065987): endonuclease 8-like 3 [K10569; EC 3.2.2.-, 4.2.99.18]
  lig1 (101065037): DNA ligase 1 [K10747; EC 6.5.1.1, 6.5.1.6, 6.5.1.7]
  rfc1 (101066281): replication factor C subunit 1 isoform X1 [K10754]
  rfc2 (101063782): replication factor C subunit 2 [K10755]
  rfc4 (101067299): replication factor C subunit 4 isoform X1 [K10755]
  rfc5 (101064880): replication factor C subunit 5 [K10756]
  101077142: LOW QUALITY PROTEIN: replication factor C subunit 3 [K10756]
  115252627: replication factor C subunit 3 [K10756]
  115252628: replication factor C subunit 3-like [K10756]
  apex1 (101069391): DNA-(apurinic or apyrimidinic site) lyase [K10771; EC 3.1.11.2]
  105416569: uncharacterized protein LOC105416569 [K10771; EC 3.1.11.2]
  nthl1 (101078258): endonuclease III-like protein 1 isoform X2 [K10773; EC 3.2.2.-, 4.2.99.18]
  lig3 (101068311): DNA ligase 3 [K10776; EC 6.5.1.1]
  parp3 (101065090): protein mono-ADP-ribosyltransferase PARP3 [K10798; EC 2.4.2.-]
  parp4 (101069715): protein mono-ADP-ribosyltransferase PARP4 [K10798; EC 2.4.2.-]
  parp2 (101073563): poly [ADP-ribose] polymerase 2 isoform X1 [K10798, K28005; EC 2.4.2.-, 2.4.2.30]
  smug1 (101073400): single-strand selective monofunctional uracil DNA glycosylase [K10800; EC 3.2.2.-]
  mbd4 (101064232): methyl-CpG-binding domain protein 4 isoform X1 [K10801; EC 3.2.2.-]
  101063630: high mobility group-T protein-like [K10802]
  hmgb1b (101067170): high mobility group protein B1 [K10802]
  115252562: high mobility group-T protein-like [K10802]
  101066034: DNA repair protein XRCC1 [K10803]
  xrcc1 (115250498): DNA repair protein XRCC1-like [K10803]
  tdp1 (101075385): tyrosyl-DNA phosphodiesterase 1 isoform X1 [K10862; EC 3.1.4.-]
  aptx (445995): aprataxin [K10863; EC 3.6.1.70, 3.6.1.71, 3.6.1.72]
  adprs (101070499): ADP-ribose glycohydrolase ARH3 [K11687; EC 3.2.1.143]
  tdg.1 (101067104): G/T mismatch-specific thymine DNA glycosylase-like isoform X1 [K20813; EC 3.2.2.29]
  tdg.2 (101067326): G/T mismatch-specific thymine DNA glycosylase-like isoform X1 [K20813; EC 3.2.2.29]
  parp1 (101080146): poly [ADP-ribose] polymerase 1 [K24070; EC 2.4.2.30]
